Pathway: FoxO signaling pathway - Pogoniulus pusillus (red-fronted tinkerbird)
KEGG pathway ppus04068
Organism: Pogoniulus pusillus (red-fronted tinkerbird) (Eukaryotes > Animals > Birds > other Telluraves)
The steps and any description are KEGG's general ones. This genome's genes are matched to them by orthology.
Only part of this genome's gene assignments is listed here.
Class: Environmental Information Processing > Signal transduction

[Interactions and regulation (reference wiring, genes placed by orthology)]
TGFB2/TGFB3 activates TGFBR1/TGFBR2/135182490 [TGFBR2].
TGFBR1/TGFBR2/135182490 [TGFBR2] activates SMAD3.
ADP activates STK11.
STK11 activates PRKAA2 group (PRKAA2, PRKAA1, PRKAB2, PRKAB1, PRKAG2, PRKAG3) and FOXO1 group (FOXO1, FOXO3, FOXO4, FOXO6) by phosphorylation.
PRKAA2 group activates FOXO1 group by phosphorylation.
AMP activates STK11.
MAPK8/MAPK10/MAPK9 activates FOXO1 group by phosphorylation.
STK4 activates FOXO1 group by phosphorylation.
NLK inhibits FOXO1 group by phosphorylation.
IGF1 activates IGF1R.
IGF1R activates IRS1/IRS2/IRS4.
IRS1/IRS2/IRS4 activates PIK3CB group (PIK3CB, PIK3CA, PIK3CD, PIK3R1, PIK3R3, PIK3R2).
PIK3CB group activates Phosphatidylinositol-3,4,5-trisphosphate.
Phosphatidylinositol-3,4,5-trisphosphate activates PDPK1.
PDPK1 activates CHUK/IKBKB, AKT3/AKT1 and SGK1/SGK2/SGK3 by phosphorylation.
SGK1/SGK2/SGK3 inhibits FOXO1 group by phosphorylation.
AKT3/AKT1 activates CHUK/IKBKB by phosphorylation.
AKT3/AKT1 inhibits FOXO1 group by phosphorylation.
CHUK/IKBKB inhibits FOXO1 group by phosphorylation.
CHUK/IKBKB inhibits PTEN.
PTEN inhibits Phosphatidylinositol-3,4,5-trisphosphate by dephosphorylation.
INS activates INSR.
INSR activates IRS1/IRS2/IRS4.
SETD7 inhibits FOXO1 group by methylation.
L-Glutamate activates GRM1.
GRM1 binds HOMER1/HOMER2/HOMER3 and 135174034 [AGAP2].
HOMER1/HOMER2/HOMER3 indirectly activates PIK3CB group.
135174034 [AGAP2] indirectly activates PIK3CB group.
IL6 indirectly activates STAT3.
STAT3 activates FOXO1 group.
IL10 indirectly activates STAT3.
CSNK1E activates FOXO1 group by phosphorylation.
MAPK11 group (MAPK11, MAPK12, MAPK13, MAPK14) activates FOXO1 group by phosphorylation.
USP7 inhibits FOXO1 group.
FOXO1 group induces expression of CCNB2/CCNB3, CCND1/CCND2, CCNG2, CDKN1A, CDKN1B, RBL2, PLK1 group (PLK1, PLK2, PLK3, PLK4), GADD45A/GADD45B/GADD45G, FASLG, BCL2L11, TNFSF10, BCL6, BNIP3, ATG12, GABARAPL1/GABARAPL2, CAT, SOD2, ATM, PCK1, G6PC2/G6PC1/G6PC3, IL7R, KLF2, S1PR1/S1PR4, RAG1/RAG2 and FBXO25/FBXO32.
EGF activates EGFR.
EGFR activates GRB2.
GRB2 activates SOS2/SOS1.
SOS2/SOS1 activates HRAS/KRAS/NRAS.
HRAS/KRAS/NRAS activates BRAF/RAF1.
BRAF/RAF1 activates MAP2K1/MAP2K2 by phosphorylation.
MAP2K1/MAP2K2 activates MAPK1 by phosphorylation.
MAPK1 inhibits FOXO1 group by phosphorylation.

[Genes]
PIK3CB (135187065): phosphatidylinositol-4,5-bisphosphate 3-kinase catalytic subunit alpha/beta/delta [K00922; EC 2.7.1.153]
PIK3CA (135187174): phosphatidylinositol-4,5-bisphosphate 3-kinase catalytic subunit alpha/beta/delta [K00922; EC 2.7.1.153]
PIK3CD (135190655): phosphatidylinositol-4,5-bisphosphate 3-kinase catalytic subunit alpha/beta/delta [K00922; EC 2.7.1.153]
G6PC2 (135186106): glucose-6-phosphatase [K01084; EC 3.1.3.9]
G6PC1 (135191630): glucose-6-phosphatase [K01084; EC 3.1.3.9]
G6PC3 (135191938): glucose-6-phosphatase [K01084; EC 3.1.3.9]
PTEN (135176415): phosphatidylinositol-3,4,5-trisphosphate 3-phosphatase and dual-specificity protein phosphatase PTEN [K01110; EC 3.1.3.16, 3.1.3.48, 3.1.3.67]
PCK1 (135188157): phosphoenolpyruvate carboxykinase (GTP) [K01596; EC 4.1.1.32]
PIK3R1 (135173696): phosphoinositide-3-kinase regulatory subunit alpha/beta/delta [K02649]
PIK3R3 (135177530): phosphoinositide-3-kinase regulatory subunit alpha/beta/delta [K02649]
PIK3R2 (135192253): phosphoinositide-3-kinase regulatory subunit alpha/beta/delta [K02649]
HRAS (135185913): GTPase HRas [K02833]
SOS2 (135175121): son of sevenless [K03099]
SOS1 (135176853): son of sevenless [K03099]
CAT (135186070): catalase [K03781; EC 1.11.1.6]
SKP2 (135193056): F-box and leucine-rich repeat protein 1 (S-phase kinase-associated protein 2) [K03875]
S1PR1 (135177292): sphingosine 1-phosphate receptor 1 [K04288]
S1PR4 (135192105): sphingosine 1-phosphate receptor 4 [K04293]
EGF (135178041): epidermal growth factor [K04357]
EGFR (135189326): epidermal growth factor receptor [K04361; EC 2.7.10.1]
GRB2 (135179341): growth factor receptor-bound protein 2 [K04364]
BRAF (135181957): B-Raf proto-oncogene serine/threonine-protein kinase [K04365; EC 2.7.11.1]
RAF1 (135182335): RAF proto-oncogene serine/threonine-protein kinase [K04366; EC 2.7.11.1]
MAP2K1 (135183102): mitogen-activated protein kinase kinase 1 [K04368; EC 2.7.12.2]
MAP2K2 (135192209): mitogen-activated protein kinase kinase 2 [K04369; EC 2.7.12.2]
MAPK1 (135188943): mitogen-activated protein kinase 1/3 [K04371; EC 2.7.11.24]
135182490: TGF-beta receptor type-2 [K04388; EC 2.7.11.30]
TGFBR2 (135189409): TGF-beta receptor type-2 [K04388; EC 2.7.11.30]
FASLG (135177855): tumor necrosis factor ligand superfamily member 6 [K04389]
GADD45A (135177466): growth arrest and DNA-damage-inducible protein [K04402]
GADD45B (135192124): growth arrest and DNA-damage-inducible protein [K04402]
GADD45G (135193059): growth arrest and DNA-damage-inducible protein [K04402]
STK4 (135188110): serine/threonine kinase 4 [K04411]
MAPK8 (135176115): mitogen-activated protein kinase 8/9/10 (c-Jun N-terminal kinase) [K04440; EC 2.7.11.24]
MAPK10 (135178601): mitogen-activated protein kinase 8/9/10 (c-Jun N-terminal kinase) [K04440; EC 2.7.11.24]
MAPK9 (135185397): mitogen-activated protein kinase 8/9/10 (c-Jun N-terminal kinase) [K04440; EC 2.7.11.24]
MAPK11 (135174823): p38 MAP kinase [K04441; EC 2.7.11.24]
MAPK12 (135174825): p38 MAP kinase [K04441; EC 2.7.11.24]
MAPK13 (135191506): p38 MAP kinase [K04441; EC 2.7.11.24]
MAPK14 (135191508): p38 MAP kinase [K04441; EC 2.7.11.24]
AKT3 (135183535): RAC serine/threonine-protein kinase [K04456; EC 2.7.11.1]
AKT1 (135185586): RAC serine/threonine-protein kinase [K04456; EC 2.7.11.1]
CHUK (135176170): inhibitor of nuclear factor kappa-B kinase subunit alpha [K04467; EC 2.7.11.10]
NLK (135187635): nemo like kinase [K04468; EC 2.7.11.24]
CREBBP (135180714): E1A/CREB-binding protein [K04498; EC 2.3.1.48]
EP300 (135181794): E1A/CREB-binding protein [K04498; EC 2.3.1.48]
CCND1 (135185873): G1/S-specific cyclin-D1 [K04503]
INS (135186308): insulin [K04526]
INSR (135192122): insulin receptor [K04527; EC 2.7.10.1]
SOD2 (135183347): superoxide dismutase, Fe-Mn family [K04564; EC 1.15.1.1]
GRM1 (135183354): metabotropic glutamate receptor 1 isoform X1 [K04603]
TGFBR1 (135184983): TGF-beta receptor type-1 [K04674; EC 2.7.11.30]
STAT3 (135191732): signal transducer and activator of transcription 3 [K04692]
TNFSF10 (135186944): tumor necrosis factor ligand superfamily member 10 [K04721]
ATM (135190121): serine-protein kinase ATM [K04728; EC 2.7.11.1]
IL7R (135173585): interleukin 7 receptor [K05072]
IGF1R (135183148): insulin-like growth factor 1 receptor [K05087; EC 2.7.10.1]
IL6 (135187894): interleukin 6 [K05405]
IL10 (135191535): interleukin 10 [K05443]
IGF1 (135181930): insulin-like growth factor 1 [K05459]
PDPK1 (135180992): 3-phosphoinositide dependent protein kinase-1 [K06276; EC 2.7.11.1]
CDKN1B (135174752): cyclin-dependent kinase inhibitor 1B [K06624]
CDKN1A (135191463): cyclin-dependent kinase inhibitor 1A [K06625]
PLK1 (135180675): polo-like kinase 1 [K06631; EC 2.7.11.21]
MDM2 (135187721): E3 ubiquitin-protein ligase Mdm2 [K06643; EC 2.3.2.27]
IRS2 (135175522): insulin receptor substrate 2 [K07187]
IRS4 (135184009): insulin receptor substrate 2 [K07187]
PRKAA2 (135177250): 5'-AMP-activated protein kinase, catalytic alpha subunit [K07198; EC 2.7.11.31]
PRKAA1 (135193188): 5'-AMP-activated protein kinase, catalytic alpha subunit [K07198; EC 2.7.11.31]
PRKAB2 (135177363): 5'-AMP-activated protein kinase, regulatory beta subunit [K07199]
PRKAB1 (135189080): 5'-AMP-activated protein kinase, regulatory beta subunit [K07199]
PRKAG2 (135185747): 5'-AMP-activated protein kinase, regulatory gamma subunit [K07200]
PRKAG3 (135186890): 5'-AMP-activated protein kinase, regulatory gamma subunit [K07200]
FOXO1 (135191343): forkhead box protein O1 [K07201]
IKBKB (135192473): inhibitor of nuclear factor kappa-B kinase subunit beta [K07209; EC 2.7.11.10]
STK11 (135192098): serine/threonine-protein kinase 11 [K07298; EC 2.7.11.1]
KRAS (135181634): GTPase KRas [K07827]
NRAS (135191551): GTPase NRas [K07828]
ATG12 (135193118): ubiquitin-like protein ATG12 [K08336]
GABARAPL1 (135182114): GABA(A) receptor-associated protein [K08341]
GABARAPL2 (135184458): GABA(A) receptor-associated protein [K08341]
PLK2 (135173191): polo-like kinase 2 [K08861; EC 2.7.11.21]
PLK3 (135177560): polo-like kinase 3 [K08862; EC 2.7.11.21]
PLK4 (135178764): polo-like kinase 4 [K08863; EC 2.7.11.21]
CSNK1E (135181839): casein kinase 1, epsilon [K08960; EC 2.7.11.1]
FOXG1 (135177765): forkhead box protein G [K09385]
FOXO3 (135189712): forkhead box protein O3 [K09408]
CCNG2 (135178671): cyclin G2 [K10146]
CCND2 (135174799): G1/S-specific cyclin-D2 [K10151]
FBXO25 (135176687): F-box protein 25/32 [K10305]
FBXO32 (135181242): F-box protein 25/32 [K10305]
RAG1 (135179962): V(D)J recombination-activating protein 1 [K10628; EC 2.3.2.27]
RAG2 (135179942): recombination-activating protein 2 [K10988]
SIRT1 (135176290): NAD-dependent protein deacetylase sirtuin 1 [K11411; EC 2.3.1.286]
SETD7 (135178579): [histone H3]-lysine4 N-methyltransferase [K11431; EC 2.1.1.364]
USP7 (135180541): ubiquitin carboxyl-terminal hydrolase 7 [K11838; EC 3.4.19.12]
FOXO4 (135184113): forkhead box protein O4 [K12358]
SGK1 (135189121): serum/glucocorticoid-regulated kinase 1 [K13302; EC 2.7.11.1]
SGK2 (135188497): serum/glucocorticoid-regulated kinase 2 [K13303; EC 2.7.11.1]
SGK3 (135189900): serum/glucocorticoid-regulated kinase 3 [K13304; EC 2.7.11.1]
TGFB2 (135186633): transforming growth factor beta-2 [K13376]
TGFB3 (135178848): transforming growth factor beta-3 [K13377]
HOMER1 (135173728): homer [K15010]
HOMER2 (135183007): homer [K15010]
HOMER3 (135192214): homer [K15010]
BNIP3 (135176330): BCL2/adenovirus E1B 19 kDa protein-interacting protein 3 [K15464]
BCL6 (135187157): B-cell lymphoma 6 protein [K15618]
IRS1 (135180415): insulin receptor substrate 1 [K16172]
RBL2 (135184528): retinoblastoma-like protein 2 [K16332]
BCL2L11 (135176710): Bcl-2-like protein 11 [K16341]
KLF2 (135192268): krueppel-like factor 2 [K17845]
FOXO6 (135190763): forkhead box protein O6 [K17847]
135174034: Arf-GAP with GTPase, ANK repeat and PH domain-containing protein 2 [K17848]
CCNB2 (135182912): G2/mitotic-specific cyclin-B2 [K21770]
CCNB3 (135183901): G2/mitotic-specific cyclin-B3 [K21771]
SMAD3 (135183091): mothers against decapentaplegic homolog 3 [K23605]
